Organism: Vibrio fortis. Proteins placed by automatic annotation (unreviewed entries).

Sub-pathway: IMP from 5-formamido-1-(5-phospho-D-ribosyl)imidazole-4-carboxamide
Step 1 of 1: IMP cyclohydrolase (EC 3.5.4.10); phosphoribosylaminoimidazolecarboxamide formyltransferase (EC 2.1.2.3). Genes: purH (VFDL14_11795, A0A066UPZ4)
  IMP + H2O = 5-formamido-1-(5-phospho-D-ribosyl)imidazole-4-carboxamide [RHEA:18445]
  (6R)-10-formyltetrahydrofolate + 5-amino-1-(5-phospho-beta-D-ribosyl)imidazole-4-carboxamide = 5-formamido-1-(5-phospho-D-ribosyl)imidazole-4-carboxamide + (6S)-5,6,7,8-tetrahydrofolate [RHEA:22192]

Sub-pathway: N(1)-(5-phospho-D-ribosyl)glycinamide from 5-phospho-alpha-D-ribose 1-diphosphate
Step 1 of 2: amidophosphoribosyltransferase (EC 2.4.2.14). Genes: purF (VFDL14_01490, A0A066UPB4)
  5-phospho-beta-D-ribosylamine + L-glutamate + diphosphate = 5-phospho-alpha-D-ribose 1-diphosphate + L-glutamine + H2O [RHEA:14905]
Step 2 of 2: phosphoribosylamine--glycine ligase (EC 6.3.4.13). Genes: purD (VFDL14_11790, A0A066UR23)
  5-phospho-beta-D-ribosylamine + glycine + ATP = N(1)-(5-phospho-beta-D-ribosyl)glycinamide + ADP + phosphate + H(+) [RHEA:17453]

Sub-pathway: N(2)-formyl-N(1)-(5-phospho-D-ribosyl)glycinamide from N(1)-(5-phospho-D-ribosyl)glycinamide (10-formyl THF route)
Step 1 of 1: phosphoribosylglycinamide formyltransferase 1 (EC 2.1.2.2). Genes: purN (VFDL14_17100, A0A066UVW5)
  N(1)-(5-phospho-beta-D-ribosyl)glycinamide + (6R)-10-formyltetrahydrofolate = N(2)-formyl-N(1)-(5-phospho-beta-D-ribosyl)glycinamide + (6S)-5,6,7,8-tetrahydrofolate + H(+) [RHEA:15053]

Sub-pathway: N(2)-formyl-N(1)-(5-phospho-D-ribosyl)glycinamide from N(1)-(5-phospho-D-ribosyl)glycinamide (formate route)
Step 1 of 1: phosphoribosylglycinamide formyltransferase 2 (EC 6.3.1.21). Genes: purT (VFDL14_03915, A0A066UR27)
  N(1)-(5-phospho-beta-D-ribosyl)glycinamide + formate + ATP = N(2)-formyl-N(1)-(5-phospho-beta-D-ribosyl)glycinamide + ADP + phosphate + H(+) [RHEA:24829]

Sub-pathway: 5-amino-1-(5-phospho-D-ribosyl)imidazole from N(2)-formyl-N(1)-(5-phospho-D-ribosyl)glycinamide
Step 1 of 2: phosphoribosylformylglycinamidine synthase (EC 6.3.5.3). Genes: purL (VFDL14_23870, A0A066UW48)
  N(2)-formyl-N(1)-(5-phospho-beta-D-ribosyl)glycinamide + L-glutamine + ATP + H2O = 2-formamido-N(1)-(5-O-phospho-beta-D-ribosyl)acetamidine + L-glutamate + ADP + phosphate + H(+) [RHEA:17129]
Step 2 of 2: phosphoribosylformylglycinamidine cyclo-ligase (EC 6.3.3.1). Genes: purM (VFDL14_17105, A0A066UMJ8)
  2-formamido-N(1)-(5-O-phospho-beta-D-ribosyl)acetamidine + ATP = 5-amino-1-(5-phospho-beta-D-ribosyl)imidazole + ADP + phosphate + H(+) [RHEA:23032]

Sub-pathway: 5-amino-1-(5-phospho-D-ribosyl)imidazole-4-carboxylate from 5-amino-1-(5-phospho-D-ribosyl)imidazole (N5-CAIR route)
Step 1 of 2: 5-(carboxyamino)imidazole ribonucleotide synthase (EC 6.3.4.18). Genes: purK (VFDL14_12815, A0A066UUG7)
  5-amino-1-(5-phospho-beta-D-ribosyl)imidazole + hydrogencarbonate + ATP = 5-carboxyamino-1-(5-phospho-D-ribosyl)imidazole + ADP + phosphate + 2 H(+) [RHEA:19317]
Step 2 of 2: 5-(carboxyamino)imidazole ribonucleotide mutase (EC 5.4.99.18). Genes: purE (VFDL14_12820, A0A066UTH2)
  5-carboxyamino-1-(5-phospho-D-ribosyl)imidazole + H(+) = 5-amino-1-(5-phospho-D-ribosyl)imidazole-4-carboxylate [RHEA:13193]

Sub-pathway: 5-amino-1-(5-phospho-D-ribosyl)imidazole-4-carboxamide from 5-amino-1-(5-phospho-D-ribosyl)imidazole-4-carboxylate
Step 1 of 2: phosphoribosylaminoimidazolesuccinocarboxamide synthase (EC 6.3.2.6). Genes: purC (VFDL14_05665, A0A066US23)
  5-amino-1-(5-phospho-D-ribosyl)imidazole-4-carboxylate + L-aspartate + ATP = (2S)-2-[5-amino-1-(5-phospho-beta-D-ribosyl)imidazole-4-carboxamido]succinate + ADP + phosphate + 2 H(+) [RHEA:22628]
Step 2 of 2: adenylosuccinate lyase (EC 4.3.2.2). Genes: VFDL14_02555 (A0A066ULD2)
  N(6)-(1,2-dicarboxyethyl)-AMP = fumarate + AMP [RHEA:16853]
  (2S)-2-[5-amino-1-(5-phospho-beta-D-ribosyl)imidazole-4-carboxamido]succinate = 5-amino-1-(5-phospho-beta-D-ribosyl)imidazole-4-carboxamide + fumarate [RHEA:23920]

Sub-pathway: formate from 10-formyl-5,6,7,8-tetrahydrofolate
Step 1 of 1: formyltetrahydrofolate deformylase (EC 3.5.1.10). Genes: purU (VFDL14_01310, A0A066UU13)
  (6R)-10-formyltetrahydrofolate + H2O = (6S)-5,6,7,8-tetrahydrofolate + formate + H(+) [RHEA:19833]

Pathway: IMP biosynthesis via de novo pathway (purine metabolism) in Vibrio fortis.
